DNA damage response > DNA damage sensing and signalling > DNA double-strand break response kinase (ATM)
Populus trichocarpa, MapMan bin assignment (PLAZA 5.0)

Identifier: 14.1.1
Parent bin: DNA damage response > DNA damage sensing and signalling

Genes assigned to this bin (1):
- LOC7454490 (serine/threonine-protein kinase ATM)
